Photosynthesis > photophosphorylation > linear electron flow > ferredoxin-NADP reductase (FNR) activity > FNR membrane-tethering > TIC62 protein
Galdieria sulphuraria, MapMan bin assignment (Mercator4 X4, Ensembl Plants 39)

Identifier: 1.1.5.2.2.2
Parent bin: Photosynthesis > photophosphorylation > linear electron flow > ferredoxin-NADP reductase (FNR) activity > FNR membrane-tethering

Genes assigned to this bin (1):
- Gasu_32180 (uncharacterized protein)
